EMBL GEMs Tatlockia micdadei ATCC 33218: Transport, Outer Membrane
Organism: Tatlockia micdadei ATCC 33218
15 reactions and 6 genes.
The model file names no subsystems; reactions are grouped by the subsystem or pathway that their identifiers have in BiGG, VMH, KEGG or MetaCyc, so a group may be only a fragment of its pathway.

- 3,4-Dihydroxybenzoate [extracellular space] <=> 3,4-Dihydroxybenzoate [periplasm]. 3,4DHBZt2, encoded by WP_045097990.1.
- 4-Hydroxybenzoate [extracellular space] <=> 4-Hydroxybenzoate [periplasm]. 4-Hydroxybenzoate transport (extracellular), encoded by WP_074454245.1.
- Arsenate [extracellular space] <=> Arsenate [periplasm]. Arsenate transporter (extracellular to periplasm), encoded by WP_074454245.1.
- Benzoate [extracellular space] <=> Benzoate [periplasm]. Benzoate transport via diffusion (extracellular to periplasm), encoded by WP_074454245.1.
- Guanine [extracellular space] <=> Guanine [periplasm]. Guanine transport via diffusion (extracellular to periplasm), encoded by WP_074454245.1.
- 4-Hydroxyphenylacetate [extracellular space] <=> 4-Hydroxyphenylacetate [periplasm]. 4-hydroxyphenylacetate transport via diffusion (extracellular to periplasm), no gene assigned.
- Isobutyrate [extracellular space] <=> Isobutyrate [periplasm]. Isobutyrate transport via diffusion (extracellular to periplasm), encoded by WP_074454245.1.
- KDO(2)-lipid IV(A) [periplasm] => KDO(2)-lipid IV(A) [extracellular space]. KDO(2)-lipid IV A transport via vector (periplasm to extracellular), no gene assigned.
- Oxalate [extracellular space] <=> Oxalate [periplasm]. Oxalate:Formate antiporter (extracellular to periplasm), encoded by WP_074454245.1.
- 1-Propanol [extracellular space] <=> 1-Propanol [periplasm]. Propanol transport via diffusion (extracellular to periplasm), encoded by WP_074454245.1.
- Toluene [extracellular space] <=> Toluene [periplasm]. Toluene  outer membrane porin transport, encoded by WP_074454245.1.
- Novobiocin [extracellular space] <=> Novobiocin [periplasm]. Novobiocin transport via diffusion (extracellular to periplasm), spontaneous (no gene).
- H+ [periplasm] + Novobiocin [periplasm] => H+ [cytosol] + Novobiocin [extracellular space]. Novobiocin transport via TolC system, encoded by (WP_045099623.1 and WP_045099624.1 and WP_045099913.1) or (WP_045099623.1 and WP_045099913.1 and WP_052679597.1).
- Rifampin [extracellular space] <=> Rifampin [periplasm]. Rifampin transport via diffusion (extracellular to periplasm), spontaneous (no gene).
- H+ [periplasm] + Rifampin [periplasm] => H+ [cytosol] + Rifampin [extracellular space]. Rifampin transport via TolC system, encoded by (WP_045099623.1 and WP_045099624.1 and WP_045099913.1) or (WP_045099623.1 and WP_045099913.1 and WP_052679597.1).

Genes: WP_045097990.1, WP_074454245.1, WP_045099623.1, WP_045099624.1, WP_045099913.1, WP_052679597.1